Pathway: Oxidative phosphorylation - Rhodobacter capsulatus
KEGG pathway rcp00190
Organism: Rhodobacter capsulatus (Prokaryotes > Bacteria > Alphaproteobacteria > Rhodobacter)
Projected from a reference pathway through KEGG orthologs, so not all of it need apply to this organism.
Class: Metabolism > Energy metabolism

Reactions
Ubiquinone + NADH + H+ => Ubiquinol + NAD+. Ubiquinone + NADH + H+ + 4 H+ <=> Ubiquinol + NAD+ + 4 H+ (R11945, EC 7.1.1.2). Catalysed by NADH-quinone oxidoreductase subunit A: nuoA (RCAP_rcc01517); NADH-quinone oxidoreductase subunit B: nuoB (RCAP_rcc01518); NADH-quinone oxidoreductase subunit C: nuoC (RCAP_rcc01519).

Compounds on the reference map, across all species
H2O; ATP; NAD+; NADH; Oxygen; ADP; Orthophosphate; Diphosphate; Succinate; H+; Fumarate; Triphosphate

Modules complete in this genome
Cytochrome c oxidase, cbb3-type (M00156)
Cytochrome bd ubiquinol oxidase (M00153)
NADH:quinone oxidoreductase, prokaryotes (M00144)
Succinate dehydrogenase, prokaryotes (M00149)
Cytochrome bc1 complex respiratory unit (M00151)
F-type ATPase, prokaryotes and chloroplasts (M00157)
